DNA damage response > homologous recombination repair (HR) > Smc5-Smc6 complex > NSE5-NSE6 subcomplex
Oryza sativa Kitaake, MapMan bin assignment (PLAZA 5.0)

Identifier: 14.3.6.3
Parent bin: DNA damage response > homologous recombination repair (HR) > Smc5-Smc6 complex
Child terms with annotated genes: DNA damage response > homologous recombination repair (HR) > Smc5-Smc6 complex > NSE5-NSE6 subcomplex > component NSE5 (1); DNA damage response > homologous recombination repair (HR) > Smc5-Smc6 complex > NSE5-NSE6 subcomplex > component NSE6/SNI1 (1)

DNA damage response > homologous recombination repair (HR) > Smc5-Smc6 complex > NSE5-NSE6 subcomplex > component NSE5 (1):
OsKitaake01g099500

DNA damage response > homologous recombination repair (HR) > Smc5-Smc6 complex > NSE5-NSE6 subcomplex > component NSE6/SNI1 (1):
- OsKitaake02g140700
